Lysine biosynthesis - Methanoregula formicica
KEGG pathway mfo00300
Organism: Methanoregula formicica (Prokaryotes > Archaea > Methanobacteriota > Methanoregula)
Genes are placed on KEGG's reference pathway by orthology. The organism may not use every step.
Class: Metabolism > Amino acid metabolism

[Lysine biosynthesis, DAP aminotransferase pathway, aspartate => lysine (module M00527, complete in this genome)]
1) L-Aspartate => 4-Phospho-L-aspartate. ATP + L-Aspartate <=> ADP + 4-Phospho-L-aspartate (R00480, EC 2.7.2.4). Catalysed by aspartate kinase: Metfor_0058.
2) 4-Phospho-L-aspartate => L-Aspartate 4-semialdehyde. L-Aspartate 4-semialdehyde + Orthophosphate + NADP+ <=> 4-Phospho-L-aspartate + NADPH + H+ (R02291, EC 1.2.1.11). Catalysed by aspartate-semialdehyde dehydrogenase: Metfor_1772.
3) L-Aspartate 4-semialdehyde => (2S,4S)-4-Hydroxy-2,3,4,5-tetrahydrodipicolinate. L-Aspartate 4-semialdehyde + Pyruvate <=> (2S,4S)-4-Hydroxy-2,3,4,5-tetrahydrodipicolinate + H2O (R10147, EC 4.3.3.7). Catalysed by 4-hydroxy-tetrahydrodipicolinate synthase: Metfor_1775.
4) (2S,4S)-4-Hydroxy-2,3,4,5-tetrahydrodipicolinate => 2,3,4,5-Tetrahydrodipicolinate. 2,3,4,5-Tetrahydrodipicolinate + NAD+ + H2O <=> (2S,4S)-4-Hydroxy-2,3,4,5-tetrahydrodipicolinate + NADH + H+ (R04198, EC 1.17.1.8). Catalysed by 4-hydroxy-tetrahydrodipicolinate reductase: Metfor_1774. Alternatively: 2,3,4,5-Tetrahydrodipicolinate + NADP+ + H2O <=> (2S,4S)-4-Hydroxy-2,3,4,5-tetrahydrodipicolinate + NADPH + H+ (R04199, EC 1.17.1.8). Catalysed by 4-hydroxy-tetrahydrodipicolinate reductase: Metfor_1774.
5) 2,3,4,5-Tetrahydrodipicolinate <=> LL-2,6-Diaminoheptanedioate. LL-2,6-Diaminoheptanedioate + 2-Oxoglutarate <=> 2,3,4,5-Tetrahydrodipicolinate + L-Glutamate + H2O (R07613, EC 2.6.1.83). Catalysed by LL-diaminopimelate aminotransferase: Metfor_0754.
6) LL-2,6-Diaminoheptanedioate <=> meso-2,6-Diaminoheptanedioate (R02735, EC 5.1.1.7). Catalysed by diaminopimelate epimerase: Metfor_0219.
7) meso-2,6-Diaminoheptanedioate => L-Lysine. meso-2,6-Diaminoheptanedioate <=> L-Lysine + CO2 (R00451, EC 4.1.1.20). Catalysed by diaminopimelate decarboxylase: Metfor_0218.

[Lysine biosynthesis, succinyl-DAP pathway, aspartate => lysine (module M00016, partly present)]
1) L-Aspartate => 4-Phospho-L-aspartate. Reaction R00480 (Metfor_0058), as in step 1 of module M00527.
2) 4-Phospho-L-aspartate => L-Aspartate 4-semialdehyde. Reaction R02291 (Metfor_1772), as in step 2 of module M00527.
3) L-Aspartate 4-semialdehyde => (2S,4S)-4-Hydroxy-2,3,4,5-tetrahydrodipicolinate. Reaction R10147 (Metfor_1775), as in step 3 of module M00527.
4) (2S,4S)-4-Hydroxy-2,3,4,5-tetrahydrodipicolinate => 2,3,4,5-Tetrahydrodipicolinate. Reaction R04198 (Metfor_1774), as in step 4 of module M00527. Alternatively: Reaction R04199 (Metfor_1774), as in step 4 of module M00527.
5) 2,3,4,5-Tetrahydrodipicolinate => N-Succinyl-2-L-amino-6-oxoheptanedioate. Reaction R04365. No gene is listed for this step.
6) N-Succinyl-2-L-amino-6-oxoheptanedioate <=> N-Succinyl-LL-2,6-diaminoheptanedioate. N-Succinyl-LL-2,6-diaminoheptanedioate + 2-Oxoglutarate <=> N-Succinyl-2-L-amino-6-oxoheptanedioate + L-Glutamate (R04475, EC 2.6.1.17). Catalysed by acetylornithine/N-succinyldiaminopimelate aminotransferase: Metfor_0703.
7) N-Succinyl-LL-2,6-diaminoheptanedioate => LL-2,6-Diaminoheptanedioate. N-Succinyl-LL-2,6-diaminoheptanedioate + H2O <=> Succinate + LL-2,6-Diaminoheptanedioate (R02734, EC 3.5.1.18). Catalysed by succinyl-diaminopimelate desuccinylase: Metfor_1821.
8) LL-2,6-Diaminoheptanedioate <=> meso-2,6-Diaminoheptanedioate. Reaction R02735 (Metfor_0219), as in step 6 of module M00527.
9) meso-2,6-Diaminoheptanedioate => L-Lysine. Reaction R00451 (Metfor_0218), as in step 7 of module M00527.

[Further reactions]
  2-Oxoglutarate + Acetyl-CoA => (R)-2-Hydroxybutane-1,2,4-tricarboxylate. Acetyl-CoA + H2O + 2-Oxoglutarate <=> (R)-2-Hydroxybutane-1,2,4-tricarboxylate + CoA (R00271, EC 2.3.3.14). Catalysed by methanogen homocitrate synthase: Metfor_2593.
  (R)-2-Hydroxybutane-1,2,4-tricarboxylate <=> (Z)-But-1-ene-1,2,4-tricarboxylate. (R)-2-Hydroxybutane-1,2,4-tricarboxylate <=> (Z)-But-1-ene-1,2,4-tricarboxylate + H2O (R03444, EC 4.2.1.114). Catalysed by methanogen homoaconitase large subunit: Metfor_2592; methanogen homoaconitase small subunit: Metfor_2591.
  (Z)-But-1-ene-1,2,4-tricarboxylate <=> Homoisocitrate. Homoisocitrate <=> (Z)-But-1-ene-1,2,4-tricarboxylate + H2O (R04371, EC 4.2.1.114). Catalysed by methanogen homoaconitase large subunit: Metfor_2592; methanogen homoaconitase small subunit: Metfor_2591.
  Homoisocitrate <=> 2-Oxoadipate. Homoisocitrate + NAD+ <=> 2-Oxoadipate + CO2 + NADH + H+ (R01934, EC 1.1.1.87). Catalysed by methanogen homoisocitrate dehydrogenase: Metfor_2589.
  2-Oxoadipate <=> L-2-Aminoadipate. L-2-Aminoadipate + 2-Oxoglutarate <=> 2-Oxoadipate + L-Glutamate (R01939, EC 2.6.1.39). Catalysed by 2-aminoadipate transaminase: Metfor_1648, Metfor_2826.
  L-Homoserine <=> L-Aspartate 4-semialdehyde. L-Homoserine + NAD+ <=> L-Aspartate 4-semialdehyde + NADH + H+ (R01773, EC 1.1.1.3). Catalysed by homoserine dehydrogenase: Metfor_1501.
  L-Homoserine <=> L-Aspartate 4-semialdehyde. L-Homoserine + NADP+ <=> L-Aspartate 4-semialdehyde + NADPH + H+ (R01775, EC 1.1.1.3). Catalysed by homoserine dehydrogenase: Metfor_1501.

[Compounds on the reference map, across all species]
Acetyl-CoA; 2-Oxoglutarate; L-Lysine; L-Aspartate; L-Homoserine; 2-Oxoadipate; L-Aspartate 4-semialdehyde; N6-(L-1,3-Dicarboxypropyl)-L-lysine; LL-2,6-Diaminoheptanedioate; meso-2,6-Diaminoheptanedioate; L-2-Aminoadipate; (R)-2-Hydroxybutane-1,2,4-tricarboxylate; 4-Phospho-L-aspartate; L-2-Amino-6-oxoheptanedioate; 2,3,4,5-Tetrahydrodipicolinate; (Z)-But-1-ene-1,2,4-tricarboxylate; L-2-Aminoadipate 6-semialdehyde; N6-Acetyl-LL-2,6-diaminoheptanedioate; N-Succinyl-LL-2,6-diaminoheptanedioate; N-Succinyl-2-L-amino-6-oxoheptanedioate; UDP-N-acetylmuramoyl-L-alanyl-gamma-D-glutamyl-meso-2,6-diaminopimelate; UDP-N-acetylmuramoyl-L-alanyl-D-glutamyl-6-carboxy-L-lysyl-D-alanyl-D-alanine; alpha-Aminoadipoyl-S-acyl enzyme; N-Acetyl-L-2-amino-6-oxopimelate; L-2-Aminoadipate adenylate; Homoisocitrate; L-Pyrrolysine; LysW-gamma-L-alpha-aminoadipate; LysW-gamma-L-alpha-aminoadipyl 6-phosphate; LysW-gamma-L-alpha-aminoadipate 6-semialdehyde; LysW-gamma-L-lysine; (2S,4S)-4-Hydroxy-2,3,4,5-tetrahydrodipicolinate; (2R,3R)-3-Methylornithine; (2R,3R)-3-Methylornithinyl-N6-lysine; (2R,3R)-3-Methylglutamyl-5-semialdehyde-N6-lysine

[Modules complete in this genome]
  Lysine biosynthesis, DAP aminotransferase pathway, aspartate => lysine (M00527)
  2-Oxocarboxylic acid chain extension, 2-oxoglutarate => 2-oxoadipate => 2-oxopimelate => 2-oxosuberate (M00608)

[Related pathways]
  Glycolysis / Gluconeogenesis; Citrate cycle (TCA cycle); Alanine, aspartate and glutamate metabolism; Glycine, serine and threonine metabolism; Lysine degradation; Pyruvate metabolism
